Isopentenyl diphosphate biosynthesis via DXP pathway in Kitasatospora acidiphila

Class: Isoprenoid biosynthesis. Proteins placed by automatic annotation (unreviewed entries).

Sub-pathway: isopentenyl diphosphate from 1-deoxy-D-xylulose 5-phosphate
Step 1 of 6: 1-deoxy-D-xylulose-5-phosphate reductoisomerase (EC 1.1.1.267). Genes: dxr (E6W39_27735, A0A540WAA8)
  2-C-methyl-D-erythritol 4-phosphate + NADP(+) = 1-deoxy-D-xylulose 5-phosphate + NADPH + H(+) [RHEA:13717]
Step 2 of 6: 2-C-methyl-D-erythritol 4-phosphate cytidylyltransferase (EC 2.7.7.60). Genes: ispD (E6W39_24030, A0A540WET2)
  2-C-methyl-D-erythritol 4-phosphate + CTP + H(+) = 4-CDP-2-C-methyl-D-erythritol + diphosphate [RHEA:13429]
Step 3 of 6: 4-(cytidine 5'-diphospho)-2-C-methyl-D-erythritol kinase (EC 2.7.1.148). Genes: ispE (E6W39_17610, A0A540W468)
  4-CDP-2-C-methyl-D-erythritol + ATP = 4-CDP-2-C-methyl-D-erythritol 2-phosphate + ADP + H(+) [RHEA:18437]
Step 4 of 6: 2-C-methyl-D-erythritol 2,4-cyclodiphosphate synthase (EC 4.6.1.12). Genes: ispF (E6W39_24035, A0A540W6S5)
  4-CDP-2-C-methyl-D-erythritol 2-phosphate = 2-C-methyl-D-erythritol 2,4-cyclic diphosphate + CMP [RHEA:23864]
Step 5 of 6: (E)-4-hydroxy-3-methylbut-2-enyl-diphosphate synthase (flavodoxin) (EC 1.17.7.3). Genes: ispG (E6W39_27745, A0A540W8J5), ispG (E6W39_34780, A0A540WBP5)
  (2E)-4-hydroxy-3-methylbut-2-enyl diphosphate + oxidized [flavodoxin] + H2O + 2 H(+) = 2-C-methyl-D-erythritol 2,4-cyclic diphosphate + reduced [flavodoxin] [RHEA:43604]
Step 6 of 6: 4-hydroxy-3-methylbut-2-enyl diphosphate reductase (EC 1.17.7.4). Genes: ispH (E6W39_16975, A0A540W3K3)
  dimethylallyl diphosphate + 2 oxidized [2Fe-2S]-[ferredoxin] + H2O = (2E)-4-hydroxy-3-methylbut-2-enyl diphosphate + 2 reduced [2Fe-2S]-[ferredoxin] + 2 H(+) [RHEA:24825]
  isopentenyl diphosphate + 2 oxidized [2Fe-2S]-[ferredoxin] + H2O = (2E)-4-hydroxy-3-methylbut-2-enyl diphosphate + 2 reduced [2Fe-2S]-[ferredoxin] + 2 H(+) [RHEA:24488]
